Polyprenyl Metabolism in Methyloceanibacter stevinii R 67176
Subsystem of EMBL GEMs Methyloceanibacter stevinii R 67176, a genome-scale metabolic model of Methyloceanibacter stevinii R 67176. It holds 3 reactions and 2 genes.
The model file names no subsystems; reactions are grouped by the subsystem or pathway that their identifiers have in BiGG, VMH, KEGG or MetaCyc, so a group may be only a fragment of its pathway.

- Farnesyl diphosphate + 7 Isopentenyl diphosphate → 7 Diphosphate + All trans Decaprenyl diphosphate in the cytosol. Decaprenyl synthase (EC 2.5.1.91), encoded by WP_083241514.1.
- Isopentenyl diphosphate + All trans Decaprenyl diphosphate → Diphosphate + Undecaprenyl diphosphate in the cytosol. Undecaprenyl-diphosphate synthase, encoded by WP_083241514.1.
- 2-C-methyl-D-erythritol 2,4-cyclodiphosphate + H+ → 1-hydroxy-2-methyl-2-(E)-butenyl 4-diphosphate + H2O in the cytosol. 2C-methyl-D-erythritol 2,4 cyclodiphosphate dehydratase, encoded by WP_069445556.1.

Genes: WP_083241514.1, WP_069445556.1